A KEGG organism pathway
Organism: Heterobasidion irregulare (Eukaryotes > Fungi > Basidiomycetes > Agaricomycetes)
The steps and any description are KEGG's general ones. This genome's genes are matched to them by orthology.

Reaction sequence 1:
1) beta-D-Glucose 6-phosphate => D-Glucono-1,5-lactone 6-phosphate. beta-D-Glucose 6-phosphate + NADP+ <=> D-Glucono-1,5-lactone 6-phosphate + NADPH + H+ (R02736, EC 1.1.1.363, 1.1.1.49). Catalysed by glucose-6-phosphate 1-dehydrogenase: HETIRDRAFT_449546. Alternatively: beta-D-Glucose 6-phosphate + NAD+ <=> D-Glucono-1,5-lactone 6-phosphate + NADH + H+ (R10907, EC 1.1.1.363). Catalysed by glucose-6-phosphate 1-dehydrogenase: HETIRDRAFT_449546.
2) D-Glucono-1,5-lactone 6-phosphate => 6-Phospho-D-gluconate. D-Glucono-1,5-lactone 6-phosphate + H2O <=> 6-Phospho-D-gluconate (R02035, EC 3.1.1.31). Catalysed by 6-phosphogluconolactonase: HETIRDRAFT_307996.
3) 6-Phospho-D-gluconate => D-Ribulose 5-phosphate. 6-Phospho-D-gluconate + NADP+ <=> D-Ribulose 5-phosphate + CO2 + NADPH + H+ (R01528, EC 1.1.1.44). Catalysed by 6-phosphogluconate dehydrogenase: HETIRDRAFT_145503. Alternatively: 6-Phospho-D-gluconate + NAD+ <=> D-Ribulose 5-phosphate + CO2 + NADH + H+ (R10221, EC 1.1.1.343). Catalysed by 6-phosphogluconate dehydrogenase: HETIRDRAFT_145503.
4) D-Ribulose 5-phosphate <=> D-Xylulose 5-phosphate (R01529, EC 5.1.3.1). Catalysed by ribulose-phosphate 3-epimerase: HETIRDRAFT_469359.
5) From the product of step 3: D-Ribulose 5-phosphate <=> D-Ribose 5-phosphate. D-Ribose 5-phosphate <=> D-Ribulose 5-phosphate (R01056, EC 5.3.1.6). Catalysed by ribose 5-phosphate isomerase A: HETIRDRAFT_56477.
6) D-Ribose 5-phosphate + D-Xylulose 5-phosphate <=> Sedoheptulose 7-phosphate + D-Glyceraldehyde 3-phosphate. Sedoheptulose 7-phosphate + D-Glyceraldehyde 3-phosphate <=> D-Ribose 5-phosphate + D-Xylulose 5-phosphate (R01641, EC 2.2.1.1). Catalysed by transketolase: HETIRDRAFT_379532.
7) Sedoheptulose 7-phosphate + D-Glyceraldehyde 3-phosphate <=> D-Erythrose 4-phosphate + D-Fructose 6-phosphate (R08575, EC 2.2.1.2). Catalysed by transaldolase: HETIRDRAFT_461201, HETIRDRAFT_481526.
8) D-Erythrose 4-phosphate + D-Xylulose 5-phosphate <=> D-Fructose 6-phosphate + D-Glyceraldehyde 3-phosphate. D-Fructose 6-phosphate + D-Glyceraldehyde 3-phosphate <=> D-Erythrose 4-phosphate + D-Xylulose 5-phosphate (R01067, EC 2.2.1.1). Catalysed by transketolase: HETIRDRAFT_379532.
9) D-Fructose 6-phosphate <=> alpha-D-Glucose 6-phosphate. alpha-D-Glucose 6-phosphate <=> D-Fructose 6-phosphate (R13199, EC 5.3.1.9). Catalysed by glucose-6-phosphate isomerase: HETIRDRAFT_157649, HETIRDRAFT_163029, HETIRDRAFT_446210, HETIRDRAFT_453814.
10) alpha-D-Glucose 6-phosphate <=> beta-D-Glucose 6-phosphate (R02739, EC 5.3.1.9). Catalysed by glucose-6-phosphate isomerase: HETIRDRAFT_157649, HETIRDRAFT_163029, HETIRDRAFT_446210, HETIRDRAFT_453814.

Reaction sequence 2 (genes listed for only part of it):
1) D-Ribulose 5-phosphate + Formaldehyde <=> D-arabino-Hex-3-ulose 6-phosphate. Reaction R05338. No gene is listed for this step.
2) D-arabino-Hex-3-ulose 6-phosphate <=> D-Fructose 6-phosphate. Reaction R05339. No gene is listed for this step.
3) D-Fructose 6-phosphate => D-Fructose 1,6-bisphosphate. ATP + D-Fructose 6-phosphate <=> ADP + D-Fructose 1,6-bisphosphate (R00756, EC 2.7.1.11). Catalysed by 6-phosphofructokinase 1: HETIRDRAFT_474195.
4) D-Fructose 1,6-bisphosphate <=> D-Glyceraldehyde 3-phosphate. D-Fructose 1,6-bisphosphate <=> Glycerone phosphate + D-Glyceraldehyde 3-phosphate (R01068, EC 4.1.2.13). Catalysed by fructose-bisphosphate aldolase, class I: HETIRDRAFT_317352; fructose-bisphosphate aldolase, class II: HETIRDRAFT_410210, HETIRDRAFT_453203.

Further reactions:
D-Ribose 5-phosphate <=> 5-Phospho-alpha-D-ribose 1-diphosphate. ATP + D-Ribose 5-phosphate <=> AMP + 5-Phospho-alpha-D-ribose 1-diphosphate (R01049, EC 2.7.6.1). Catalysed by ribose-phosphate pyrophosphokinase: HETIRDRAFT_306605, HETIRDRAFT_407396.
D-Fructose 1,6-bisphosphate => D-Fructose 6-phosphate. D-Fructose 1,6-bisphosphate + H2O <=> D-Fructose 6-phosphate + Orthophosphate (R00762, EC 3.1.3.11). Catalysed by fructose-1,6-bisphosphatase I: HETIRDRAFT_414892.
alpha-D-Glucose 6-phosphate <=> beta-D-Fructose 6-phosphate (R02740, EC 5.3.1.9). Catalysed by glucose-6-phosphate isomerase: HETIRDRAFT_157649, HETIRDRAFT_163029, HETIRDRAFT_446210, HETIRDRAFT_453814.
D-Gluconic acid => 6-Phospho-D-gluconate. ATP + D-Gluconic acid <=> ADP + 6-Phospho-D-gluconate (R01737, EC 2.7.1.12). Catalysed by gluconokinase: HETIRDRAFT_431282.
D-Glucono-1,5-lactone => D-Gluconic acid. D-Glucono-1,5-lactone + H2O <=> D-Gluconic acid (R01519, EC 3.1.1.17). Catalysed by gluconolactonase: HETIRDRAFT_430154.
D-Ribose <=> D-Ribose 5-phosphate. ATP + D-Ribose <=> ADP + D-Ribose 5-phosphate (R01051, EC 2.7.1.15). Catalysed by ribokinase: HETIRDRAFT_436313.
alpha-D-Ribose 1-phosphate <=> D-Ribose 5-phosphate (R01057, EC 5.4.2.2). Catalysed by phosphoglucomutase: HETIRDRAFT_386831.
Deoxyribose <=> 2-Deoxy-D-ribose 5-phosphate. 2-Deoxy-D-ribose 5-phosphate + ADP <=> Deoxyribose + ATP (R02750, EC 2.7.1.15). Catalysed by ribokinase: HETIRDRAFT_436313.

Compounds on the reference map, across all species:
Pyruvate; D-Glucose; D-Fructose 6-phosphate; D-Ribose 5-phosphate; D-Glyceraldehyde 3-phosphate; 5-Phospho-alpha-D-ribose 1-diphosphate; D-Ribose; 3-Phospho-D-glycerate; D-Glucono-1,5-lactone; D-Ribulose 5-phosphate; 2-Dehydro-3-deoxy-D-gluconate; beta-D-Glucose; D-Xylulose 5-phosphate; D-Gluconic acid; D-Glycerate; D-Erythrose 4-phosphate; 6-Phospho-D-gluconate; D-Fructose 1,6-bisphosphate; D-Glyceraldehyde; alpha-D-Ribose 1-phosphate; 2-Phospho-D-glycerate; alpha-D-Glucose 6-phosphate; 2-Deoxy-D-ribose 1-phosphate; 2-Deoxy-D-ribose 5-phosphate; D-Ribose 1,5-bisphosphate; beta-D-Glucose 6-phosphate; D-Ribulose 1,5-bisphosphate; 6-Phospho-2-dehydro-D-gluconate; D-Glucono-1,5-lactone 6-phosphate; Deoxyribose; Sedoheptulose; 2-Amino-2-deoxy-D-gluconate; 2-Dehydro-3-deoxy-6-phospho-D-gluconate; Sedoheptulose 7-phosphate; D-arabino-Hex-3-ulose 6-phosphate; 2-Keto-D-gluconic acid; D-Glucosaminate-6-phosphate

Name of this pathway: Pentose phosphate pathway - Heterobasidion irregulare
KEGG pathway hir00030
Class: Metabolism > Carbohydrate metabolism

The pentose phosphate pathway is a process of glucose turnover that produces NADPH as reducing equivalents and pentoses as essential parts of nucleotides. There are two different phases in the pathway. One is irreversible oxidative phase in which glucose-6P is converted to ribulose-5P by oxidative decarboxylation, and NADPH is generated. The other is reversible non-oxidative phase in which phosphorylated sugars are interconverted to generate xylulose-5P, ribulose-5P, and ribose-5P. Phosphoribosyl pyrophosphate (PRPP) formed from ribose-5P is an activated compound used in the biosynthesis of histidine and purine/pyrimidine nucleotides. This pathway map also shows the Entner-Doudoroff pathway where 6-P-gluconate is dehydrated and then cleaved into pyruvate and glyceraldehyde-3P.

Modules complete in this genome:
Pentose phosphate pathway (Pentose phosphate cycle) (M00004)
PRPP biosynthesis, ribose-5P => PRPP (M00005)
Pentose phosphate pathway, oxidative phase, glucose-6P => ribulose-5P (M00006)
Pentose phosphate pathway, non-oxidative phase, fructose-6P => ribose-5P (M00007)

Related pathways:
Glycolysis / Gluconeogenesis; Pentose and glucuronate interconversions; Galactose metabolism; Purine metabolism; Pyrimidine metabolism; Histidine metabolism; Glyoxylate and dicarboxylate metabolism; Vitamin B6 metabolism
